Steroid degradation - Shewanella oneidensis
KEGG pathway son00984
Organism: Shewanella oneidensis (Prokaryotes > Bacteria > other Gammaproteobacteria > Shewanella)
Genes are placed on KEGG's reference pathway by orthology. The organism may not use every step.
Class: Metabolism > Xenobiotics biodegradation and metabolism

Reactions
  3-[(3aS,4S,5R,7aS)-5-Hydroxy-7a-methyl-1-oxooctahydro-1H-inden-4-yl]-3-oxopropanoyl-CoA => Acetyl-CoA + (3aS,4S,5R,7aS)-5-Hydroxy-7a-methyl-1-oxooctahydro-1H-indene-4-carboxyl-CoA. 3-[(3aS,4S,5R,7aS)-5-Hydroxy-7a-methyl-1-oxooctahydro-1H-inden-4-yl]-3-oxopropanoyl-CoA + CoA <=> (3aS,4S,5R,7aS)-5-Hydroxy-7a-methyl-1-oxooctahydro-1H-indene-4-carboxyl-CoA + Acetyl-CoA (R13479, EC 2.3.1.16). Catalysed by acetyl-CoA acyltransferase: fadA (SO_0020), fadI (SO_3089).
  9-Carboxy-6-methyl-3,7-dioxononanoyl-CoA => Acetyl-CoA + 7-Carboxy-4-methyl-5-oxoheptanoyl-CoA. 9-Carboxy-6-methyl-3,7-dioxononanoyl-CoA + CoA <=> 7-Carboxy-4-methyl-5-oxoheptanoyl-CoA + Acetyl-CoA (R13483, EC 2.3.1.16). Catalysed by acetyl-CoA acyltransferase: fadA, fadI.
  3,24-Dioxocholest-4-en-26-oyl-CoA => Propanoyl-CoA + 3-Oxochol-4-en-24-oyl-CoA. 3,24-Dioxocholest-4-en-26-oyl-CoA + CoA <=> 3-Oxochol-4-en-24-oyl-CoA + Propanoyl-CoA (R13467, EC 2.3.1.16). Catalysed by acetyl-CoA acyltransferase: fadA, fadI.
  3,22-Dioxochol-4-en-24-oyl-CoA => Acetyl-CoA + 3-Oxopregnene-20-carboxyl-CoA. 3,22-Dioxochol-4-en-24-oyl-CoA + CoA <=> 3-Oxopregnene-20-carboxyl-CoA + Acetyl-CoA (R13471, EC 2.3.1.16). Catalysed by acetyl-CoA acyltransferase: fadA, fadI.
